Flavonoid biosynthesis in Carpinus fangiana

Class: Secondary metabolite biosynthesis. Proteins placed by automatic annotation (unreviewed entries).

Other members. Genes: FH972_001554 (A0A5N6QFD1), FH972_006149 (A0A5N6QT80), FH972_007345 (A0A5N6QVA4), FH972_007348 (A0A5N6QXI3), FH972_007350 (A0A5N6QYM4), FH972_017863 (A0A5N6RNR2), FH972_019490 (A0A5N6RUP0)
